A KEGG organism pathway
Organism: Acidianus brierleyi (Prokaryotes > Archaea > Thermoproteota > Acidianus)
Derived from the reference map by orthology, which does not show that the pathway is active here.
Only part of this genome's gene assignments is listed here.

## Reaction sequence 1 (genes listed for only part of it)
Step 1: 5-Phospho-alpha-D-ribose 1-diphosphate <=> 1-(5-Phospho-D-ribosyl)-ATP. 1-(5-Phospho-D-ribosyl)-ATP + Diphosphate <=> ATP + 5-Phospho-alpha-D-ribose 1-diphosphate (R01071, EC 2.4.2.17). Catalysed by ATP phosphoribosyltransferase: DFR85_09455.
Step 2: 1-(5-Phospho-D-ribosyl)-ATP => Phosphoribosyl-AMP. 1-(5-Phospho-D-ribosyl)-ATP + H2O <=> Phosphoribosyl-AMP + Diphosphate (R04035, EC 3.6.1.31). Catalysed by phosphoribosyl-ATP pyrophosphohydrolase: hisE (DFR85_09430).
Step 3: Phosphoribosyl-AMP => 5-(5-Phospho-D-ribosylaminoformimino)-1-(5-phosphoribosyl)-imidazole-4-carboxamide. Phosphoribosyl-AMP + H2O <=> 5-(5-Phospho-D-ribosylaminoformimino)-1-(5-phosphoribosyl)-imidazole-4-carboxamide (R04037, EC 3.5.4.19). Catalysed by phosphoribosyl-AMP cyclohydrolase: hisI (DFR85_09420).
Step 4: 5-(5-Phospho-D-ribosylaminoformimino)-1-(5-phosphoribosyl)-imidazole-4-carboxamide => N-(5'-Phospho-D-1'-ribulosylformimino)-5-amino-1-(5''-phospho-D-ribosyl)-4-imidazolecarboxamide. Reaction R04640.
Step 5: N-(5'-Phospho-D-1'-ribulosylformimino)-5-amino-1-(5''-phospho-D-ribosyl)-4-imidazolecarboxamide => D-erythro-1-(Imidazol-4-yl)glycerol 3-phosphate. N-(5'-Phospho-D-1'-ribulosylformimino)-5-amino-1-(5''-phospho-D-ribosyl)-4-imidazolecarboxamide + L-Glutamine <=> D-erythro-1-(Imidazol-4-yl)glycerol 3-phosphate + 1-(5'-Phosphoribosyl)-5-amino-4-imidazolecarboxamide + L-Glutamate (R04558, EC 4.3.2.10). Catalysed by imidazole glycerol-phosphate synthase subunit HisF: hisF (DFR85_09440); imidazole glycerol-phosphate synthase subunit HisH: hisH (DFR85_09425).
Step 6: D-erythro-1-(Imidazol-4-yl)glycerol 3-phosphate => 3-(Imidazol-4-yl)-2-oxopropyl phosphate. D-erythro-1-(Imidazol-4-yl)glycerol 3-phosphate <=> 3-(Imidazol-4-yl)-2-oxopropyl phosphate + H2O (R03457, EC 4.2.1.19). Catalysed by imidazoleglycerol-phosphate dehydratase: hisBd (DFR85_09445).
Step 7: 3-(Imidazol-4-yl)-2-oxopropyl phosphate <=> L-Histidinol phosphate. L-Histidinol phosphate + 2-Oxoglutarate <=> 3-(Imidazol-4-yl)-2-oxopropyl phosphate + L-Glutamate (R03243, EC 2.6.1.9). Catalysed by histidinol-phosphate aminotransferase: hisC (DFR85_09460).
Step 8: L-Histidinol phosphate => L-Histidinol. Reaction R03013.
Step 9: L-Histidinol => L-Histidinal. L-Histidinol + NAD+ <=> L-Histidinal + NADH + H+ (R03012, EC 1.1.1.23). Catalysed by histidinol dehydrogenase: hisD (DFR85_09435).
Step 10: L-Histidinal => L-Histidine. L-Histidinal + H2O + NAD+ <=> L-Histidine + NADH + H+ (R01163, EC 1.1.1.23). Catalysed by histidinol dehydrogenase: hisD.

Name of this pathway: Histidine metabolism - Acidianus brierleyi
KEGG pathway abri00340
Class: Metabolism > Amino acid metabolism
